MapMan bin: Cell wall organisation > hemicellulose > xylan > modification and degradation > endo-beta-1,4-xylanase
Species: Spirodela polyrhiza
Database: MapMan bin assignment (PLAZA 5.0)
Identifier: 21.2.2.2.4
Parent bin: Cell wall organisation > hemicellulose > xylan > modification and degradation

Genes assigned to this bin (2):
- Spipo2G0108700
- Spipo9G0023700
